EGFR downregulation

Organism: Caenorhabditis elegans
Source: Reactome R-CEL-182971; GO: negative regulation of epidermal growth factor receptor signaling pathway (GO:0042059)

Inferred computationally, by protein orthology, from the curated human pathway; names of forms and residue numbers follow that pathway's proteins.

Evidence (PubMed): 11283727, 15021893, 14641021

Parent pathway: Signaling by EGFR

Steps, following the curated links (steps without a link are placed after those that make their inputs):

Reaction 1: CBL binds to GRB2
Equation: sli-1 + sem-5 => CBL:GRB2
Takes place in: cytosol
Where:
  CBL:GRB2 = complex of sli-1, sem-5
Evidence (PubMed): 8621719
Leads to: step 2

Reaction 2: Localization of CBL:GRB2 to the membrane
Equation: EGF-like ligands:p-6Y EGFR dimer [plasma membrane] + 2 CBL:GRB2 [cytosol] => EGF-like ligands:p-6Y-EGFR:CBL:GRB2 [plasma membrane]
Where:
  EGF-like ligands:p-6Y EGFR dimer = complex of 2 p-6Y-EGFR (let-23), 2 Homologues of EGF
  p-6Y-EGFR (let-23): with O4'-phospho-L-tyrosine at 1016, O4'-phospho-L-tyrosine at 1069, O4'-phospho-L-tyrosine at 1092, O4'-phospho-L-tyrosine at 1110, O4'-phospho-L-tyrosine at 1172, O4'-phospho-L-tyrosine at 1197
  Homologues of EGF = any of EGF (F14B4.1), rme-2
  EGF-like ligands:p-6Y-EGFR:CBL:GRB2 = complex of EGF-like ligands:p-6Y EGFR dimer, 2 CBL:GRB2
Evidence (PubMed): 11823423
Follows, from another pathway: EGFR autophosphorylation (in Signaling by EGFR); Phosphorylation of EGFR by SRC kinase (in Signaling by EGFR)
Leads to: step 3

Reaction 3: Phosphorylation of CBL (EGFR:GRB2:CBL)
Equation: 2 ATP [cytosol] + EGF-like ligands:p-6Y-EGFR:CBL:GRB2 [plasma membrane] => 2 ADP [cytosol] + EGF-like ligands:p-6Y-EGFR:p-Y371-CBL:GRB2 [plasma membrane]
Catalysed by: EGF-like ligands:p-6Y-EGFR:CBL:GRB2 [plasma membrane], protein tyrosine kinase activity (active unit: EGFR (let-23)) (EC 2.7.10.2)
Where:
  EGF-like ligands:p-6Y-EGFR:p-Y371-CBL:GRB2 = complex of 2 p-6Y-EGFR (let-23), 2 Homologues of EGF, 2 sem-5, 2 phospho-sli-1 {O4'-phospho-L-tyrosine at 371}
Evidence (PubMed): 7657591, 15117950
Leads to: step 4, step 11

Reaction 4: Assembly of EGFR complex in clathrin-coated vesicles
Equation: EGF-like ligands:p-6Y-EGFR:p-Y371-CBL:GRB2 [plasma membrane] + CIN85:endophilin [cytosol] => EGF-like ligands:p-6Y-EGFR:p-Y371-CBL:GRB2:CIN85:Endophilin [plasma membrane]
Where:
  CIN85:endophilin = complex of SH3KBP1 tetramer, SH3GLs
  SH3KBP1 tetramer = complex of 4 cdap-2
  SH3GLs = any of SH3GL2 dimer, SH3GL1 dimer, SH3GL3 dimer
  SH3GL2 dimer = complex of 2 unc-57(1-352)
  SH3GL1 dimer = complex of 2 unc-57(1-368)
  SH3GL3 dimer = complex of 2 unc-57(1-347)
  EGF-like ligands:p-6Y-EGFR:p-Y371-CBL:GRB2:CIN85:Endophilin = complex of 2 p-6Y-EGFR (let-23), 2 Homologues of EGF, 2 sem-5, CIN85:endophilin, 2 phospho-sli-1 {O4'-phospho-L-tyrosine at 371}
Evidence (PubMed): 11894095
Leads to: step 8, step 5

Reaction 5: Beta-Pix pushes CIN85 away from CBL
Equation: 2 Beta-Pix:CDC42:GTP [cytosol] + EGF-like ligands:p-6Y-EGFR:p-Y371-CBL:GRB2:CIN85:Endophilin [plasma membrane] => EGF:p-6Y-EGFR:CBL:Beta-Pix:CDC42:GTP:CIN85 [plasma membrane]
Where:
  Beta-Pix:CDC42:GTP = complex of pix-1, CDC42:GTP
  CDC42:GTP = complex of CDC42 (cdc-42), GTP
  EGF:p-6Y-EGFR:CBL:Beta-Pix:CDC42:GTP:CIN85 = complex of 2 Beta-Pix:CDC42:GTP, EGF-like ligands:p-6Y-EGFR:p-Y371-CBL:GRB2:CIN85:Endophilin
Evidence (PubMed): 16407834
Leads to: step 6

Reaction 6: CIN85 dissociates from EGF:p-6Y-EGFR:CBL:Beta-Pix:CDC42:GTP:CIN85
Equation: EGF:p-6Y-EGFR:CBL:Beta-Pix:CDC42:GTP:CIN85 [plasma membrane] => CIN85:endophilin [cytosol] + EGF:p-6Y-EGFR:CBL:Beta-Pix:CDC42:GTP [plasma membrane]
Where:
  EGF:p-6Y-EGFR:CBL:Beta-Pix:CDC42:GTP = complex of 2 Beta-Pix:CDC42:GTP, EGF-like ligands:p-6Y-EGFR:p-Y371-CBL:GRB2
Evidence (PubMed): 16407834
Leads to: step 7

Reaction 7: CBL escapes CDC42-mediated inhibition by down-regulating the adaptor molecule Beta-Pix
Equation: EGF:p-6Y-EGFR:CBL:Beta-Pix:CDC42:GTP [plasma membrane] + 2 ubiquitin [cytosol] => 2 Ub-Beta-Pix:CDC42:GTP [cytosol] + EGF-like ligands:p-6Y-EGFR:CBL:GRB2 [plasma membrane]
Catalysed by: EGF:p-6Y-EGFR:CBL:Beta-Pix:CDC42:GTP [plasma membrane], ubiquitin-protein transferase activity (active unit: phospho-sli-1 {O4'-phospho-L-tyrosine at 371}) (EC 6.3.2.19)
Where:
  ubiquitin = any of UBB(1-76) (F52C6.3), UBB(77-152) (F52C6.3), UBB(153-228) (F52C6.3), Homologues of UBC(1-76), Homologues of UBC(77-152), Homologues of UBC(153-228), Homologues of UBC(229-304), Homologues of UBC(305-380), Homologues of UBC(381-456), Homologues of UBC(457-532), Homologues of UBC(533-608), Homologues of UBC(609-684)
  Homologues of UBC(1-76) = any of ubq-1, ubq-2
  Homologues of UBC(77-152) = any of ubq-1, ubq-2
  Homologues of UBC(153-228) = any of ubq-1, ubq-2
  Homologues of UBC(229-304) = any of ubq-1, ubq-2
  Homologues of UBC(305-380) = any of ubq-1, ubq-2
  Homologues of UBC(381-456) = any of ubq-1, ubq-2
  Homologues of UBC(457-532) = any of ubq-1, ubq-2
  Homologues of UBC(533-608) = any of ubq-1, ubq-2
  Homologues of UBC(609-684) = any of ubq-1, ubq-2
  Ub-Beta-Pix:CDC42:GTP = complex of pix-1, CDC42:GTP, ubiquitin
Evidence (PubMed): 16407834
Leads to: step 3

Reaction 8: EGFR binds EPS15, EPN1, EPS15L1
Equation: PIP2 [plasma membrane] + ehs-1 [plasma membrane] + epn-1 [plasma membrane] + EGF-like ligands:p-6Y-EGFR:p-Y371-CBL:GRB2:CIN85:Endophilin [plasma membrane] + EPS15:HGS:STAM [cytosol] => EGF-like ligands:p-6Y-EGFR:p-Y371-CBL:GRB2:CIN85:Endophilin:EPN1:EPS15L1:EPS15:HGS:STAM [plasma membrane]
Where:
  PIP2 = 1-phosphatidyl-1D-myo-inositol 4,5-bisphosphate(5-)
  EPS15:HGS:STAM = complex of ehs-1, stam-1, hgrs-1
  EGF-like ligands:p-6Y-EGFR:p-Y371-CBL:GRB2:CIN85:Endophilin:EPN1:EPS15L1:EPS15:HGS:STAM = complex of PIP2, ehs-1, epn-1, EGF-like ligands:p-6Y-EGFR:p-Y371-CBL:GRB2:CIN85:Endophilin, EPS15:HGS:STAM
Evidence (PubMed): 19814798, 19054389, 14985334, 10652316, 15701692, 10953014
Leads to: step 9

Reaction 9: EGFR phosphorylates EPS15
Equation: ATP [cytosol] + EGF-like ligands:p-6Y-EGFR:p-Y371-CBL:GRB2:CIN85:Endophilin:EPN1:EPS15L1:EPS15:HGS:STAM [plasma membrane] => ADP [cytosol] + EGF-like ligands:p-6Y-EGFR:p-Y371-CBL:GRB2:CIN85:Endophilin:EPN1:EPS15L1:p-EPS15:HGS:STAM [plasma membrane]
Catalysed by: EGF-like ligands:p-6Y-EGFR:p-Y371-CBL:GRB2:CIN85:Endophilin:EPN1:EPS15L1:EPS15:HGS:STAM [plasma membrane], protein tyrosine kinase activity (active unit: EGFR (let-23)) (EC 2.7.10.2)
Where:
  EGF-like ligands:p-6Y-EGFR:p-Y371-CBL:GRB2:CIN85:Endophilin:EPN1:EPS15L1:p-EPS15:HGS:STAM = complex of p-Eps15:HGS:STAM, PIP2, ehs-1, epn-1, EGF-like ligands:p-6Y-EGFR:p-Y371-CBL:GRB2:CIN85:Endophilin
  p-Eps15:HGS:STAM = complex of stam-1, hgrs-1, phospho-ehs-1
  phospho-ehs-1: with O4'-phospho-L-tyrosine at 849
Evidence (PubMed): 15465819, 19814798, 10953014, 25263444
Leads to: step 10

Reaction 10: PTPN3 dephosphorylates EPS15
Equation: H2O [cytosol] + EGF-like ligands:p-6Y-EGFR:p-Y371-CBL:GRB2:CIN85:Endophilin:EPN1:EPS15L1:p-EPS15:HGS:STAM [plasma membrane] => Pi [cytosol] + EGF-like ligands:p-6Y-EGFR:p-Y371-CBL:GRB2:CIN85:Endophilin:EPN1:EPS15L1:EPS15:HGS:STAM [plasma membrane]
Catalysed by: PTPN3 (ptp-1) [plasma membrane], protein tyrosine phosphatase activity (EC 3.1.3.48)
Evidence (PubMed): 19814798, 25263444

Reaction 11: Ubiquitination of stimulated EGFR (CBL:GRB2)
Equation: EGF-like ligands:p-6Y-EGFR:p-Y371-CBL:GRB2 [plasma membrane] + 2 ubiquitin [cytosol] => EGF-like ligands:Ub-p-6Y-EGFR:p-Y371-CBL:GRB2 [plasma membrane]
Catalysed by: EGF-like ligands:p-6Y-EGFR:p-Y371-CBL:GRB2 [plasma membrane], ubiquitin protein ligase activity (active unit: phospho-sli-1 {O4'-phospho-L-tyrosine at 371}) (EC 2.3.2.-)
Inhibited by: Homologues of PTPRK [plasma membrane]
Where:
  EGF-like ligands:Ub-p-6Y-EGFR:p-Y371-CBL:GRB2 = complex of 2 p-6Y-EGFR (let-23), 2 Homologues of EGF, 2 p-Y371-CBL:GRB2, 2 ubiquitin
  p-Y371-CBL:GRB2 = complex of sem-5, phospho-sli-1 {O4'-phospho-L-tyrosine at 371}
  Homologues of PTPRK = any of PTPRK (F20H11.4), PTPRK (T28F4.3), PTPRK (Y48G9A.9), PTPRK (Y39A3A.4), PTPRK (Y71G12B.31)
Evidence (PubMed): 10514377, 15021893

Reaction 12: Binding of CBL to EGFR
Equation: 2 sli-1 [cytosol] + EGF-like ligands:p-6Y EGFR dimer [plasma membrane] => EGF-like ligands:p-6Y-EGFR:CBL [plasma membrane]
Where:
  EGF-like ligands:p-6Y-EGFR:CBL = complex of 2 sli-1, EGF-like ligands:p-6Y EGFR dimer
Evidence (PubMed): 15475003
Follows, from another pathway: EGFR autophosphorylation (in Signaling by EGFR); Phosphorylation of EGFR by SRC kinase (in Signaling by EGFR)
Leads to: step 13

Reaction 13: Phosphorylation of CBL (EGFR:CBL)
Equation: 2 ATP [cytosol] + EGF-like ligands:p-6Y-EGFR:CBL [plasma membrane] => 2 ADP [cytosol] + EGF-like ligands:p-6Y-EGFR:p-Y371-CBL [plasma membrane]
Catalysed by: EGF-like ligands:p-6Y-EGFR:CBL [plasma membrane], protein tyrosine kinase activity (active unit: EGFR (let-23)) (EC 2.7.10.2)
Where:
  EGF-like ligands:p-6Y-EGFR:p-Y371-CBL = complex of 2 p-6Y-EGFR (let-23), 2 Homologues of EGF, 2 phospho-sli-1 {O4'-phospho-L-tyrosine at 371}
Evidence (PubMed): 7657591, 15117950
Leads to: step 16, step 14

Reaction 14: EGFR non-clathrin mediated endocytosis
Equation: ehs-1 [plasma membrane] + CIN85:endophilin [cytosol] + EGF-like ligands:p-6Y-EGFR:p-Y371-CBL [plasma membrane] + epn-1 [plasma membrane] + EPS15:HGS:STAM [cytosol] => EGF-like ligands:p-6Y-EGFR:p-Y371-CBL:CIN85:Endophilin:Epsin:Eps15L1:Eps15 [plasma membrane]
Where:
  EGF-like ligands:p-6Y-EGFR:p-Y371-CBL:CIN85:Endophilin:Epsin:Eps15L1:Eps15 = complex of ehs-1, CIN85:endophilin, EGF-like ligands:p-6Y-EGFR:p-Y371-CBL, epn-1, EPS15:HGS:STAM
Evidence (PubMed): 12072436, 15701692
Leads to: step 15

Reaction 15: CBL-mediated ubiquitination of CIN85
Equation: EGF-like ligands:p-6Y-EGFR:p-Y371-CBL:CIN85:Endophilin:Epsin:Eps15L1:Eps15 [plasma membrane] + ubiquitin [cytosol] => EGF-like ligands:p-6Y-EGFR:p-Y371-CBL:Ub-CIN85:Endophilin:Epsin:Eps15L1:Eps15 [plasma membrane]
Catalysed by: EGF-like ligands:p-6Y-EGFR:p-Y371-CBL:CIN85:Endophilin:Epsin:Eps15L1:Eps15 [plasma membrane], ubiquitin-protein transferase activity (active unit: sli-1) (EC 6.3.2.19)
Where:
  EGF-like ligands:p-6Y-EGFR:p-Y371-CBL:Ub-CIN85:Endophilin:Epsin:Eps15L1:Eps15 = complex of Ub-CIN85:endophilin, 2 p-6Y-EGFR (let-23), 2 Homologues of EGF, ehs-1, epn-1, EPS15:HGS:STAM, 2 phospho-sli-1 {O4'-phospho-L-tyrosine at 371}
  Ub-CIN85:endophilin = complex of Ub-CIN85, SH3GLs
  Ub-CIN85 = complex of 4 cdap-2 {ubiquitinylated lysine}
Evidence (PubMed): 12218189

Reaction 16: Ubiquitination of stimulated EGFR (CBL)
Equation: EGF-like ligands:p-6Y-EGFR:p-Y371-CBL [plasma membrane] + 2 ubiquitin [cytosol] => EGF-like ligands:Ub-p-6Y-EGFR:p-Y371-CBL [plasma membrane]
Catalysed by: EGF-like ligands:p-6Y-EGFR:p-Y371-CBL [plasma membrane], ubiquitin-protein transferase activity (active unit: phospho-sli-1 {O4'-phospho-L-tyrosine at 371}) (EC 6.3.2.19)
Where:
  EGF-like ligands:Ub-p-6Y-EGFR:p-Y371-CBL = complex of 2 p-6Y-EGFR (let-23), 2 Homologues of EGF, 2 phospho-sli-1 {O4'-phospho-L-tyrosine at 371}, 2 ubiquitin
Evidence (PubMed): 10514377, 15021893

Reaction 17: CBL ubiquitinates Sprouty
Equation: EGF-like ligands:p-6Y-EGFR:CBL:p-Y53/55-SPRY1/2 [plasma membrane] + ubiquitin [cytosol] => EGF-like ligands:p-6Y-EGFR:CBL:Ub-p-Y53/55-SPRY1/2 [plasma membrane]
Catalysed by: EGF-like ligands:p-6Y-EGFR:CBL:p-Y53/55-SPRY1/2 [plasma membrane], ubiquitin-protein transferase activity (EC 6.3.2.19)
Where:
  EGF-like ligands:p-6Y-EGFR:CBL:p-Y53/55-SPRY1/2 = complex of EGF-like ligands:p-6Y-EGFR:CBL, Ghost homologue of p-Y53/55-SPRY1/2
  EGF-like ligands:p-6Y-EGFR:CBL:Ub-p-Y53/55-SPRY1/2 = complex of EGF-like ligands:p-6Y-EGFR:CBL, Ub-p-Y53/55-SPRY1/2
  Ub-p-Y53/55-SPRY1/2 = complex of ubiquitin, Ghost homologue of p-Y53/55-SPRY1/2
Evidence (PubMed): 12593796

Reaction 18: CDC42:GTP binds CBL:Beta-Pix
Equation: sli-1 + Beta-Pix:CDC42:GTP => CBL:Beta-Pix:CDC42:GTP
Takes place in: cytosol
Where:
  CBL:Beta-Pix:CDC42:GTP = complex of sli-1, Beta-Pix:CDC42:GTP
Evidence (PubMed): 14505571

Participating genes (22): F14B4.1, F20H11.4, F52C6.3, T28F4.3, Y39A3A.4, Y48G9A.9, Y71G12B.31, cdap-2, cdc-42, ehs-1, epn-1, hgrs-1, let-23, pix-1, ptp-1, rme-2, sem-5, sli-1, stam-1, ubq-1, ubq-2, unc-57